Flagellar assembly - Enterococcus casseliflavus
KEGG pathway ecas02040
Organism: Enterococcus casseliflavus (Prokaryotes > Bacteria > Bacilli > Enterococcus)
Projected from a reference pathway through KEGG orthologs, so not all of it need apply to this organism.
Class: Cellular Processes > Cell motility

Genes:
- ECBG_01245: flagellar hook-basal body complex protein FliE [K02408]
- ECBG_01246: flagellar M-ring protein FliF [K02409]
- ECBG_01247: flagellar motor switch protein FliG [K02410]
- ECBG_01248: hypothetical protein [K02411]
- ECBG_01249: flagellar protein export ATPase FliI [K02412; EC 7.4.2.8]
- ECBG_01250: flagellar export protein FliJ [K02413]
- ECBG_01256: hypothetical protein [K02415]
- ECBG_01276: flagellar motor switch protein FliM [K02416]
- ECBG_01277: flagellar motor switch protein FliN [K02417]
- ECBG_01257: hypothetical protein [K02418]
- ECBG_01258: flagellar biosynthetic protein FliP [K02419]
- ECBG_01259: flagellar biosynthetic protein FliQ [K02420]
- ECBG_01260: flagellar biosynthetic protein FliR [K02421]
- ECBG_01262: flagellar biosynthesis protein FlhA [K02400]
- ECBG_01261: flagellar biosynthetic protein FlhB [K02401]
- ECBG_01243: flagellar basal-body rod protein FlgB [K02387]
- ECBG_01244: flagellar basal-body rod protein FlgC [K02388]
- ECBG_01252: hypothetical protein [K02389]
- ECBG_01254: flagellar hook-basal body protein [K02390]
- ECBG_01264: flagellar hook-basal body protein [K02391]
- ECBG_01265: flagellar hook-basal body protein [K02392]
- ECBG_01280: flagellar hook-associated protein FlgK [K02396]
- ECBG_01281: flagellar hook-associated protein 3 [K02397]
- ECBG_01282: hypothetical protein [K02406]
- ECBG_01284: hypothetical protein [K02407]
- ECBG_01286: flagellar protein FliS [K02422]
- ECBG_01241: hypothetical protein [K02556]
- ECBG_01240: hypothetical protein [K02557]
- ECBG_01278: flagellar biosynthesis anti-sigma factor FlgM [K02398]
- ECBG_02730: extracellular solute-binding protein [K02424]
- ECBG_01805: RNA polymerase sigma factor rpoD [K03086]
- ECBG_02771: RNA polymerase sigma-54 factor [K03092]
- ECBG_01263: FliA/WhiG family RNA polymerase sigma factor [K02405]
